Osmoregulated periplasmic glucan (OPG) biosynthesis in Thermohalobaculum xanthum

Class: Glycan metabolism. Proteins placed by automatic annotation (unreviewed entries).

Other members. Genes: H0I76_03865 (A0A8J7M5Q6), H0I76_03835 (A0A8J7SCK5)
